A KEGG organism pathway
Organism: Neisseria cinerea (Prokaryotes > Bacteria > Betaproteobacteria > Neisseria)
Genes are placed on KEGG's reference pathway by orthology. The organism may not use every step.

## Reactions
* L-Selenocysteine => L-Selenocystathionine. O-Phosphorylhomoserine + L-Selenocysteine <=> L-Selenocystathionine + Orthophosphate (R04944, EC 2.5.1.48). Catalysed by cystathionine gamma-synthase: metC (NCTC10294_00448).
* Selenohomocysteine => L-Selenomethionine. Selenohomocysteine + 5-Methyltetrahydropteroyltri-L-glutamate <=> L-Selenomethionine + Tetrahydropteroyltri-L-glutamate (R09365, EC 2.1.1.14). Catalysed by 5-methyltetrahydropteroyltriglutamate--homocysteine methyltransferase: metE (NCTC10294_00869).
* L-Selenocysteine => L-Selenocystathionine. O-Succinyl-L-homoserine + L-Selenocysteine <=> L-Selenocystathionine + Succinate (R04946, EC 2.5.1.48). Catalysed by cystathionine gamma-synthase: metC.
* Selenite => Hydrogen selenide. Hydrogen selenide + 3 NADP+ + 3 H2O <=> Selenite + 3 NADPH + 5 H+ (R03596, EC 1.8.1.9). Catalysed by thioredoxin reductase (NADPH): trxB (NCTC10294_00627).
* Methylselenic acid => Methaneselenol. 2 NADPH + 2 H+ + Methylselenic acid <=> 2 NADP+ + 2 H2O + Methaneselenol (R09372, EC 1.8.1.9). Catalysed by thioredoxin reductase (NADPH): trxB.

The pathway described above: Selenocompound metabolism - Neisseria cinerea
KEGG pathway ncz00450
Class: Metabolism > Metabolism of other amino acids
